A KEGG organism pathway
Organism: Bemisia tabaci (sweet potato whitefly) (Eukaryotes > Animals > Insects > other Insecta)
The steps and any description are KEGG's general ones. This genome's genes are matched to them by orthology.

Reaction sequence 1:
(1) Tetrahydrofolate <=> 5,10-Methylenetetrahydrofolate. 5,10-Methylenetetrahydrofolate + Glycine + H2O <=> Tetrahydrofolate + L-Serine (R00945, EC 2.1.2.1). Catalysed by glycine hydroxymethyltransferase: Shmt (109035477), 109039511.
(2) 5,10-Methylenetetrahydrofolate <=> 5,10-Methenyltetrahydrofolate. 5,10-Methylenetetrahydrofolate + NADP+ <=> 5,10-Methenyltetrahydrofolate + NADPH (R01220, EC 1.5.1.5). Catalysed by methylenetetrahydrofolate dehydrogenase (NADP+) / methenyltetrahydrofolate cyclohydrolase / formyltetrahydrofolate synthetase: pug (109035160). Alternatively: 5,10-Methylenetetrahydrofolate + NAD+ <=> 5,10-Methenyltetrahydrofolate + NADH (R01218, EC 1.5.1.15). Catalysed by methylenetetrahydrofolate dehydrogenase(NAD+) / 5,10-methenyltetrahydrofolate cyclohydrolase: Nmdmc (109041268).
(3) 5,10-Methenyltetrahydrofolate <=> 10-Formyltetrahydrofolate. 5,10-Methenyltetrahydrofolate + H2O <=> 10-Formyltetrahydrofolate + H+ (R01655, EC 3.5.4.9). Catalysed by methylenetetrahydrofolate dehydrogenase (NADP+) / methenyltetrahydrofolate cyclohydrolase / formyltetrahydrofolate synthetase: pug; methylenetetrahydrofolate dehydrogenase(NAD+) / 5,10-methenyltetrahydrofolate cyclohydrolase: Nmdmc.
(4) 10-Formyltetrahydrofolate <=> Tetrahydrofolate. Tetrahydrofolate + Formate + ATP <=> ADP + Orthophosphate + 10-Formyltetrahydrofolate (R00943, EC 6.3.4.3). Catalysed by methylenetetrahydrofolate dehydrogenase (NADP+) / methenyltetrahydrofolate cyclohydrolase / formyltetrahydrofolate synthetase: pug.

Reaction sequence 2:
(1) L-Methionine => S-Adenosyl-L-methionine. Orthophosphate + Diphosphate + S-Adenosyl-L-methionine <=> ATP + L-Methionine + H2O (R00177, EC 2.5.1.6). Catalysed by S-adenosylmethionine synthetase: 109033836, Sam-S (109039479).
(2) S-Adenosyl-L-methionine => S-Adenosyl-L-homocysteine. S-Adenosyl-L-methionine + DNA cytosine <=> S-Adenosyl-L-homocysteine + 5-Methylcytosine in DNA (R04858, EC 2.1.1.37). Catalysed by DNA (cytosine-5)-methyltransferase 1: 109040312.
(3) S-Adenosyl-L-homocysteine => L-Homocysteine. S-Adenosyl-L-homocysteine + H2O <=> Adenosine + L-Homocysteine (R00192, EC 3.13.2.1). Catalysed by adenosylhomocysteinase: Ahcy (109031687), 109031826, 109033315.
(4) L-Serine + L-Homocysteine => L-Cystathionine. L-Serine + L-Homocysteine <=> L-Cystathionine + H2O (R01290, EC 4.2.1.22). Catalysed by cystathionine beta-synthase: Cbs (109033511).

Further reactions:
- L-Cystathionine => L-Cysteine. L-Cystathionine + H2O <=> L-Cysteine + Ammonia + 2-Oxobutanoate (R01001, EC 4.4.1.1). Catalysed by cystathionine gamma-lyase: 109035030, 109040361.
- Betaine aldehyde => Betaine. Betaine aldehyde + NAD+ + H2O <=> Betaine + NADH + 2 H+ (R02565, EC 1.2.1.8). Catalysed by aldehyde dehydrogenase family 7 member A1: Aldh7A1 (109031859).
- Betaine aldehyde => Betaine. Betaine aldehyde + NADP+ + H2O <=> Betaine + NADPH + 2 H+ (R02566, EC 1.2.1.8). Catalysed by aldehyde dehydrogenase family 7 member A1: Aldh7A1.
- Tetrahydrofolate <=> 5,10-Methylenetetrahydrofolate. [Protein]-S8-aminomethyldihydrolipoyllysine + Tetrahydrofolate <=> Dihydrolipoylprotein + 5,10-Methylenetetrahydrofolate + Ammonia (R04125, EC 2.1.2.10). Catalysed by glycine cleavage system T protein (aminomethyltransferase): 109043244.
- 5,10-Methylenetetrahydrofolate => 5-Methyltetrahydrofolate. 5-Methyltetrahydrofolate + NADP+ <=> 5,10-Methylenetetrahydrofolate + NADPH + H+ (R01224, EC 1.5.1.53). Catalysed by methylenetetrahydrofolate reductase (NADPH): 109032747.
- 5,10-Methylenetetrahydrofolate <=> Dihydrofolate. dUMP + 5,10-Methylenetetrahydrofolate <=> Dihydrofolate + dTMP (R02101, EC 2.1.1.45). Catalysed by thymidylate synthase: Ts (109031566).
- Dihydrofolate <=> Tetrahydrofolate. Tetrahydrofolate + NAD+ <=> Dihydrofolate + NADH + H+ (R00936, EC 1.5.1.3). Catalysed by dihydrofolate reductase: Dhfr (109042330).
- Dihydrofolate <=> Tetrahydrofolate. Tetrahydrofolate + NADP+ <=> Dihydrofolate + NADPH + H+ (R00939, EC 1.5.1.3). Catalysed by dihydrofolate reductase: Dhfr.
- 5,10-Methenyltetrahydrofolate => Folinic acid. Folinic acid <=> 5,10-Methenyltetrahydrofolate + H2O (R02300, EC 2.1.2.10). Catalysed by glycine cleavage system T protein (aminomethyltransferase): 109043244.
- Folinic acid => 5,10-Methenyltetrahydrofolate. ATP + Folinic acid + H+ <=> ADP + Orthophosphate + 5,10-Methenyltetrahydrofolate (R02301, EC 6.3.3.2). Catalysed by 5-formyltetrahydrofolate cyclo-ligase: 109034780, 109035488, 109035489, 109043702, 109043707.
- 5,10-Methenyltetrahydrofolate => Tetrahydrofolate. 5'-Phosphoribosylglycinamide + 5,10-Methenyltetrahydrofolate + H2O <=> 5'-Phosphoribosyl-N-formylglycinamide + Tetrahydrofolate (R04326, EC 2.1.2.2). Catalysed by phosphoribosylamine--glycine ligase / phosphoribosylglycinamide formyltransferase / phosphoribosylformylglycinamidine cyclo-ligase: Gart (109040029).
- 10-Formyltetrahydrofolate => Tetrahydrofolate. 10-Formyltetrahydrofolate + NADP+ + H2O <=> Tetrahydrofolate + CO2 + NADPH + H+ (R00941, EC 1.5.1.6). Catalysed by formyltetrahydrofolate dehydrogenase: 109038673.
- 10-Formyltetrahydrofolate <=> Tetrahydrofolate. 10-Formyltetrahydrofolate + 5'-Phosphoribosylglycinamide <=> Tetrahydrofolate + 5'-Phosphoribosyl-N-formylglycinamide (R04325, EC 2.1.2.2). Catalysed by phosphoribosylamine--glycine ligase / phosphoribosylglycinamide formyltransferase / phosphoribosylformylglycinamidine cyclo-ligase: Gart.
- 10-Formyltetrahydrofolate <=> Tetrahydrofolate. 10-Formyltetrahydrofolate + 1-(5'-Phosphoribosyl)-5-amino-4-imidazolecarboxamide <=> Tetrahydrofolate + 1-(5'-Phosphoribosyl)-5-formamido-4-imidazolecarboxamide (R04560, EC 2.1.2.3). Catalysed by phosphoribosylaminoimidazolecarboxamide formyltransferase / IMP cyclohydrolase: 109030413.
- L-Homocysteine => L-Methionine. S-Methyl-L-methionine + L-Homocysteine <=> 2 L-Methionine (R11063, EC 2.1.1.10). Catalysed by homocysteine S-methyltransferase: 109035244, 109040238.
- Folate => Tetrahydrofolate. Tetrahydrofolate + 2 NAD+ <=> Folate + 2 NADH + 2 H+ (R00937, EC 1.5.1.3). Catalysed by dihydrofolate reductase: Dhfr.
- Folate => Tetrahydrofolate. Tetrahydrofolate + 2 NADP+ <=> Folate + 2 NADPH + 2 H+ (R00940, EC 1.5.1.3). Catalysed by dihydrofolate reductase: Dhfr.
- Folate <=> Dihydrofolate. Dihydrofolate + NAD+ <=> Folate + NADH + H+ (R02235, EC 1.5.1.3). Catalysed by dihydrofolate reductase: Dhfr.
- Folate <=> Dihydrofolate. Dihydrofolate + NADP+ <=> Folate + NADPH + H+ (R02236, EC 1.5.1.3). Catalysed by dihydrofolate reductase: Dhfr.

Other genes on the map:
- 109039911: glycine dehydrogenase (decarboxylating), mitochondrial isoform X1 [K00281; EC 1.4.4.2]
- 109032698: dihydrolipoyl dehydrogenase, mitochondrial [K00382; EC 1.8.1.4]
- ppl (109044406): glycine cleavage system H protein [K02437]

This pathway is One carbon pool by folate - Bemisia tabaci (sweet potato whitefly).
KEGG pathway btab00670
Class: Metabolism > Metabolism of cofactors and vitamins

Modules complete in this genome:
- Methionine degradation (M00035)
- C1-unit interconversion, eukaryotes (M00141)
- Cysteine biosynthesis, homocysteine + serine => cysteine (M00338)
- Glycine cleavage system (M00621)
